Alanine and Aspartate Metabolism in Riemerella columbipharyngis DSM 24015
Subsystem of EMBL GEMs Riemerella columbipharyngis DSM 24015, a genome-scale metabolic model of Riemerella columbipharyngis DSM 24015. It holds 6 reactions and 5 genes.
The model file names no subsystems; reactions are grouped by the subsystem or pathway that their identifiers have in BiGG, VMH, KEGG or MetaCyc, so a group may be only a fragment of its pathway.

1. Alanine racemase (ALAR), EC 5.1.1.1
   L-Alanine <=> D-Alanine  (cytosol)
   Genes: WP_092737136.1

2. L-alanine transaminase (ALATA_L), EC 2.6.1.2
   2-Oxoglutarate + L-Alanine <=> L-Glutamate + Pyruvate  (cytosol)
   Genes: WP_092737374.1

3. Aspartate transaminase (ASPTA), EC 2.6.1.1
   2-Oxoglutarate + L-Aspartate <=> L-Glutamate + Oxaloacetate  (cytosol)
   Genes: WP_092735581.1 or WP_092736404.1 or WP_092737374.1

4. Aspartate semialdehyde dehydrogenase  irreversible (ASADi), EC 1.2.1.11
   4-Phospho-L-aspartate + H+ + Nicotinamide adenine dinucleotide phosphate - reduced => L-Aspartate 4-semialdehyde + Nicotinamide adenine dinucleotide phosphate + Phosphate  (cytosol)

5. L-asparaginase (ASNN), EC 3.5.1.38
   L-Asparagine + H2O => L-Aspartate + Ammonium  (cytosol)
   Genes: WP_092735927.1

6. L-asparaginase (ASNNpp), EC 3.5.1.38
   L-Asparagine + H2O => L-Aspartate + Ammonium  (periplasm)
   Genes: WP_092735927.1